A KEGG organism pathway
Organism: Nipponia nippon (crested ibis) (Eukaryotes > Animals > Birds > other Neoaves)
The steps and any description are KEGG's general ones. This genome's genes are matched to them by orthology.

Reaction sequence 1
Step 1: L-Ornithine <=> L-Glutamate 5-semialdehyde. L-Ornithine + 2-Oxoglutarate <=> L-Glutamate 5-semialdehyde + L-Glutamate (R00667, EC 2.6.1.13). Catalysed by ornithine--oxo-acid transaminase: OAT (104022089).
Step 2: L-Glutamate 5-semialdehyde <=> (S)-1-Pyrroline-5-carboxylate. L-Glutamate 5-semialdehyde <=> (S)-1-Pyrroline-5-carboxylate + H2O (R03314). Non-enzymatic.
Step 3: (S)-1-Pyrroline-5-carboxylate <=> L-Proline. L-Proline + NAD+ <=> (S)-1-Pyrroline-5-carboxylate + NADH + H+ (R01248, EC 1.5.1.2). Catalysed by pyrroline-5-carboxylate reductase: PYCR1 (104014385), PYCR3 (104020602). Alternatively: L-Proline + NADP+ <=> (S)-1-Pyrroline-5-carboxylate + NADPH + H+ (R01251, EC 1.5.1.2). Catalysed by pyrroline-5-carboxylate reductase: PYCR1, PYCR3.
Step 4: L-Proline => (S)-1-Pyrroline-5-carboxylate. L-Proline + Quinone <=> (S)-1-Pyrroline-5-carboxylate + Hydroquinone (R01253, EC 1.5.5.2). Catalysed by proline dehydrogenase: PRODH (104010567).

Reaction sequence 2
Step 1: L-Arginine <=> Guanidinoacetate. L-Arginine + Glycine <=> L-Ornithine + Guanidinoacetate (R00565, EC 2.1.4.1). Catalysed by glycine amidinotransferase: GATM (104017255).
Step 2: Guanidinoacetate => Creatine. S-Adenosyl-L-methionine + Guanidinoacetate <=> S-Adenosyl-L-homocysteine + Creatine (R01883, EC 2.1.1.2). Catalysed by guanidinoacetate N-methyltransferase: GAMT (104016283).
Step 3: Creatine => Phosphocreatine. ATP + Creatine <=> ADP + Phosphocreatine (R01881, EC 2.7.3.2). Catalysed by creatine kinase: 104013991, CKB (104014521), CKMT1A (104017169), CKMT2 (104022990); creatine kinase M-type: CKM (104020266).
Step 4: Phosphocreatine => Creatinine. Phosphocreatine <=> Creatinine + Orthophosphate (R07420). Non-enzymatic.

Reaction sequence 3
Step 1: L-Glutamate => L-Glutamyl 5-phosphate. ATP + L-Glutamate <=> ADP + L-Glutamyl 5-phosphate (R00239, EC 2.7.2.11). Catalysed by delta-1-pyrroline-5-carboxylate synthetase: ALDH18A1 (104013873).
Step 2: L-Glutamyl 5-phosphate => L-Glutamate 5-semialdehyde. L-Glutamate 5-semialdehyde + Orthophosphate + NADP+ <=> L-Glutamyl 5-phosphate + NADPH + H+ (R03313, EC 1.2.1.41). Catalysed by delta-1-pyrroline-5-carboxylate synthetase: ALDH18A1.
Step 3: L-Glutamate 5-semialdehyde <=> (S)-1-Pyrroline-5-carboxylate. L-Glutamate 5-semialdehyde <=> (S)-1-Pyrroline-5-carboxylate + H2O (R03314). Non-enzymatic.
Step 4: (S)-1-Pyrroline-5-carboxylate <=> L-Proline. Reaction R01251 (PYCR1, PYCR3), as in step 3 of reaction sequence 1.

Reaction sequence 4
Step 1: L-Arginine => L-Ornithine. L-Arginine + H2O <=> L-Ornithine + Urea (R00551, EC 3.5.3.1). Catalysed by arginase: ARG2 (104020415).
Step 2: L-Ornithine => Putrescine. L-Ornithine <=> Putrescine + CO2 (R00670, EC 4.1.1.17). Catalysed by ornithine decarboxylase: ODC1 (104013010).

Reaction sequence 5 (genes listed for only part of it)
Step 1: Putrescine => N-Acetylputrescine. Reaction R01156. No gene is listed for this step.
Step 2: N-Acetylputrescine => N4-Acetylaminobutanal. N-Acetylputrescine + H2O + Oxygen <=> N4-Acetylaminobutanal + Ammonia + Hydrogen peroxide (R04025, EC 1.4.3.4). Catalysed by monoamine oxidase: 104015758, 104015759.
Step 3: N4-Acetylaminobutanal => 4-Acetamidobutanoate. N4-Acetylaminobutanal + NAD+ + H2O <=> 4-Acetamidobutanoate + NADH + H+ (R05050, EC 1.2.1.3). Catalysed by aldehyde dehydrogenase (NAD+): 104012197, ALDH2 (104019353); aldehyde dehydrogenase family 9 member A1: ALDH9A1 (104010385); aldehyde dehydrogenase family 7 member A1: ALDH7A1 (104016339).
Step 4: 4-Acetamidobutanoate => 4-Aminobutanoate. Reaction R01987. No gene is listed for this step.

Reaction sequence 6 (genes listed for only part of it)
Step 1: L-Arginine => Agmatine. L-Arginine <=> Agmatine + CO2 (R00566, EC 4.1.1.19). Catalysed by arginine decarboxylase: AZIN2 (104017753).
Step 2: Agmatine => Putrescine. Reaction R01157. No gene is listed for this step.
Step 3: New starting compound: S-Adenosyl-L-methionine => S-Adenosylmethioninamine. S-Adenosyl-L-methionine + H+ <=> S-Adenosylmethioninamine + CO2 (R00178, EC 4.1.1.50). Catalysed by S-adenosylmethionine decarboxylase: AMD1 (104011128).
Step 4: S-Adenosylmethioninamine + Putrescine => Spermidine. S-Adenosylmethioninamine + Putrescine <=> 5'-Methylthioadenosine + Spermidine (R01920, EC 2.5.1.16). Catalysed by spermidine synthase: SRM (104009078).

Further reactions
- L-Glutamate 5-semialdehyde => L-Glutamate. L-Glutamate 5-semialdehyde + NADP+ + H2O <=> L-Glutamate + NADPH + H+ (R13148, EC 1.2.1.88). Catalysed by 1-pyrroline-5-carboxylate dehydrogenase: ALDH4A1 (104011223).
- L-Arginine => N(omega)-Hydroxyarginine. L-Arginine + Oxygen + NADPH + H+ <=> N(omega)-Hydroxyarginine + NADP+ + H2O (R00558, EC 1.14.13.39). Catalysed by nitric-oxide synthase, brain: NOS1 (104010553); nitric-oxide synthase, inducible: NOS2 (104016248).
- N(omega)-Hydroxyarginine => Nitric oxide. NADPH + 2 N(omega)-Hydroxyarginine + 2 Oxygen + H+ <=> NADP+ + 2 Nitric oxide + 2 L-Citrulline + 2 H2O (R00111, EC 1.14.13.39). Catalysed by nitric-oxide synthase, brain: NOS1; nitric-oxide synthase, inducible: NOS2.
- 4-Guanidinobutanoate <=> 4-Aminobutanoate. 4-Guanidinobutanoate + H2O <=> 4-Aminobutanoate + Urea (R01990, EC 3.5.3.7). Catalysed by taurocyamine/4-guanidinobutanoate/3-guanidinopropanoate hydrolase: AGMAT (104011167).
- 4-Aminobutanoate => 4-Guanidinobutanoate. L-Arginine + 4-Aminobutanoate <=> L-Ornithine + 4-Guanidinobutanoate (R01989, EC 2.1.4.1). Catalysed by glycine amidinotransferase: GATM.
- 4-Aminobutanoate => Homocarnosine. Homocarnosine + H2O <=> 4-Aminobutanoate + L-Histidine (R01992, EC 3.4.13.18, 3.4.13.20). Catalysed by beta-Ala-His dipeptidase: CNDP1 (104018184); cytosolic nonspecific dipeptidase: CNDP2 (104018185).
- 4-Aminobutyraldehyde => 4-Aminobutanoate. 4-Aminobutyraldehyde + NADP+ + H2O <=> 4-Aminobutanoate + NADPH + H+ (R01986, EC 1.2.1.3). Catalysed by aldehyde dehydrogenase (NAD+): 104012197, ALDH2; aldehyde dehydrogenase family 9 member A1: ALDH9A1; aldehyde dehydrogenase family 7 member A1: ALDH7A1.
- 4-Aminobutyraldehyde => 4-Aminobutanoate. 4-Aminobutyraldehyde + NAD+ + H2O <=> 4-Aminobutanoate + NADH + H+ (R02549, EC 1.2.1.3). Catalysed by aldehyde dehydrogenase (NAD+): 104012197, ALDH2; aldehyde dehydrogenase family 9 member A1: ALDH9A1; aldehyde dehydrogenase family 7 member A1: ALDH7A1.
- Putrescine => N-Acetylputrescine. Acetyl-CoA + Putrescine <=> CoA + N-Acetylputrescine (R01154, EC 2.3.1.57). Catalysed by diamine N-acetyltransferase: SAT1 (104022505).
- S-Adenosylmethioninamine + Spermidine => Spermine. S-Adenosylmethioninamine + Spermidine <=> 5'-Methylthioadenosine + Spermine (R02869, EC 2.5.1.22). Catalysed by spermine synthase: SMS (104022508).
- Spermine => Spermidine. Spermine + Oxygen + H2O <=> Spermidine + 3-Aminopropanal + Hydrogen peroxide (R09076, EC 1.5.3.16). Catalysed by spermine oxidase: SMOX (104018525).
- L-Glutamate 5-semialdehyde => L-Glutamate. L-Glutamate 5-semialdehyde + NAD+ + H2O <=> L-Glutamate + NADH + H+ (R00245, EC 1.2.1.88). Catalysed by 1-pyrroline-5-carboxylate dehydrogenase: ALDH4A1.
- (S)-1-Pyrroline-5-carboxylate => L-Glutamate. (S)-1-Pyrroline-5-carboxylate + NAD+ + 2 H2O <=> L-Glutamate + NADH + H+ (R00707, EC 1.2.1.88). Catalysed by 1-pyrroline-5-carboxylate dehydrogenase: ALDH4A1.
- L-Proline => Hydroxyproline. L-Proline + 2-Oxoglutarate + Oxygen <=> Hydroxyproline + Succinate + CO2 (R01252, EC 1.14.11.2). Catalysed by prolyl 4-hydroxylase: P4HA2 (104012010), P4HA1 (104013510), P4HA3 (104022763).
- L-1-Pyrroline-3-hydroxy-5-carboxylate => Hydroxyproline. Hydroxyproline + NAD+ <=> L-1-Pyrroline-3-hydroxy-5-carboxylate + NADH + H+ (R03291, EC 1.5.1.2). Catalysed by pyrroline-5-carboxylate reductase: PYCR1, PYCR3.
- L-1-Pyrroline-3-hydroxy-5-carboxylate => Hydroxyproline. Hydroxyproline + NADP+ <=> L-1-Pyrroline-3-hydroxy-5-carboxylate + NADPH + H+ (R03293, EC 1.5.1.2). Catalysed by pyrroline-5-carboxylate reductase: PYCR1, PYCR3.
- L-4-Hydroxyglutamate semialdehyde => L-erythro-4-Hydroxyglutamate. L-erythro-4-Hydroxyglutamate + NADH + H+ <=> L-4-Hydroxyglutamate semialdehyde + NAD+ + H2O (R05051, EC 1.2.1.88). Catalysed by 1-pyrroline-5-carboxylate dehydrogenase: ALDH4A1.
- L-erythro-4-Hydroxyglutamate => (4R)-4-Hydroxy-2-oxoglutarate. L-erythro-4-Hydroxyglutamate + 2-Oxoglutarate <=> (4R)-4-Hydroxy-2-oxoglutarate + L-Glutamate (R05052, EC 2.6.1.1). Catalysed by aspartate aminotransferase, cytoplasmic: GOT1 (104013747); aspartate aminotransferase, mitochondrial: GOT2 (104017446).
- (4R)-4-Hydroxy-2-oxoglutarate => Glyoxylate + Pyruvate. (4R)-4-Hydroxy-2-oxoglutarate <=> Pyruvate + Glyoxylate (R00471, EC 4.1.3.16). Catalysed by 4-hydroxy-2-oxoglutarate aldolase: HOGA1 (104012772).
- L-1-Pyrroline-3-hydroxy-5-carboxylate => L-erythro-4-Hydroxyglutamate. L-1-Pyrroline-3-hydroxy-5-carboxylate + NAD+ + 2 H2O <=> L-erythro-4-Hydroxyglutamate + NADH + H+ (R04444, EC 1.2.1.88). Catalysed by 1-pyrroline-5-carboxylate dehydrogenase: ALDH4A1.
- L-1-Pyrroline-3-hydroxy-5-carboxylate => L-erythro-4-Hydroxyglutamate. L-1-Pyrroline-3-hydroxy-5-carboxylate + NADP+ + 2 H2O <=> L-erythro-4-Hydroxyglutamate + NADPH + H+ (R04445, EC 1.2.1.88). Catalysed by 1-pyrroline-5-carboxylate dehydrogenase: ALDH4A1.
- D-Proline => 1-Pyrroline-2-carboxylate. D-Proline + Oxygen <=> 1-Pyrroline-2-carboxylate + Hydrogen peroxide (R02894, EC 1.4.3.3). Catalysed by D-amino-acid oxidase: DAO (104019201).
- Peptide => L-Proline. Peptide + H2O <=> L-Proline + Peptide (R00135, EC 3.4.11.5). Catalysed by cytosol aminopeptidase: LAP3 (104017626).
- trans-3-Hydroxy-L-proline => 1-Pyrroline-2-carboxylate. trans-3-Hydroxy-L-proline <=> 1-Pyrroline-2-carboxylate + H2O (R04374, EC 4.2.1.77). Catalysed by trans-L-3-hydroxyproline dehydratase: L3HYPDH (104009686).

The pathway described above: Arginine and proline metabolism - Nipponia nippon (crested ibis)
KEGG pathway nni00330
Class: Metabolism > Amino acid metabolism

Modules complete in this genome
- Polyamine biosynthesis, arginine => ornithine => putrescine (M00134)
- GABA biosynthesis, eukaryotes, putrescine => GABA (M00135)
- Creatine pathway (M00047)
- Proline biosynthesis, glutamate => proline (M00015)
- Proline degradation, proline => glutamate (M00970)
- Proline metabolism (M00972)
